EMBL GEMs Mycobacterium haemophilum DSM 44634 ATCC 29548: Lysine metabolism
Organism: Mycobacterium haemophilum DSM 44634 ATCC 29548
6 reactions and 2 genes.
The model file names no subsystems; reactions are grouped by the subsystem or pathway that their identifiers have in BiGG, VMH, KEGG or MetaCyc, so a group may be only a fragment of its pathway.

reaction | equation | compartment | EC | gene rule | PMID
Lysine oxygenase | L-Lysine + O2 => CO2 + H+ + H2O + 5-Aminopentanamide | cytosol | 1.13.12.2 | - | -
APENTAMAH | H2O + 5-Aminopentanamide => 5-Aminopentanoate + Ammonia | cytosol | 3.5.1.30 | - | -
5-aminopentanoate:2-oxoglutarate aminotransferase | 2-Oxoglutarate + 5-Aminopentanoate <=> L-Glutamate + 5-Oxopentanoate | cytosol | 2.6.1.48 | - | -
Glutarate-semialdehyde:NAD+ oxidoreductase | H2O + Nicotinamide adenine dinucleotide + 5-Oxopentanoate => 2 H+ + Nicotinamide adenine dinucleotide - reduced + Glutarate | cytosol | 1.2.1.20 | WP_047316097.1 | -
Glutaryl-CoA synthetase | ATP + Coenzyme A + Glutarate => ADP + Phosphate + Glutaryl-CoA | cytosol | 6.2.1.6 | - | -
Glutaryl-CoA dehydrogenase (citosol) | Flavin adenine dinucleotide oxidized + H+ + Glutaryl-CoA => Crotonoyl-CoA + CO2 + Flavin adenine dinucleotide reduced | cytosol | 1.3.99.7 | WP_054878833.1 | -